Organism: Solanum lycopersicum
Source: PlantRegMap (part 2 of 2)
Method: promoter motif matches that lie in conserved elements or pass the FunTFBS conservation filter

Targets with a motif in a conserved element, continued:
Solyc08g078220.2, Solyc10g086120.1, Solyc05g025570.1, Solyc07g066670.2, DNAJ, Solyc05g010250.1, Solyc10g006200.2, Solyc12g099440.1, Solyc06g054560.2, Solyc03g098110.2, Solyc11g067110.1, Solyc11g008360.1, Solyc03g097160.2, Solyc10g084210.1, Solyc11g030390.1, Solyc11g067000.1, Solyc06g072250.2, Solyc11g038340.1, Solyc00g230080.1, Solyc02g090740.2, Solyc09g082180.2, Solyc08g006670.2, Solyc10g054390.1, Solyc08g079590.1, Solyc06g065020.2,
Solyc03g031950.1, Solyc03g116900.2, Solyc08g008470.1, Solyc10g055350.1, Solyc08g007440.1, Solyc10g047310.1, Solyc02g086280.2, Solyc01g110030.2, Solyc03g096840.2, Solyc06g082840.2, MLO, Solyc11g040110.1, Solyc11g010100.1, Solyc03g025110.1, Solyc11g069320.1, Solyc01g097390.2, Solyc05g006690.2, Solyc07g055910.2, Solyc11g067280.1, Solyc06g084510.2, Solyc10g084510.1, Solyc12g056060.1, Solyc02g085820.2, Solyc12g049220.1, Solyc05g025590.2,
Solyc03g121380.2, Solyc11g017010.1, Solyc08g075950.1, Solyc02g085550.1, Solyc02g071930.1, Solyc03g112820.2, Solyc11g008370.1, Solyc08g067800.1, Solyc06g036700.1, Solyc09g082170.2, Solyc11g068700.1, EZ2, Solyc09g064840.2, Solyc05g045810.1, Solyc01g081540.2, Solyc05g045910.1, Solyc01g067610.2, Solyc06g048530.2, Solyc12g014190.1, Solyc03g121620.1, Solyc11g056300.1, Solyc11g069940.1, Solyc06g075310.2, Solyc11g073080.1, Solyc06g067880.2,
Solyc11g063590.1, Solyc11g012720.1, Solyc02g082830.1, Solyc11g010650.2, Solyc09g059710.1, Solyc03g096640.2, YABBY1b, Solyc01g104690.2, Solyc08g067840.2, Solyc11g013020.1, GWD, Solyc00g230070.1, Solyc08g059660.1, Solyc12g007180.1, Solyc06g034100.2, Solyc12g010430.1, UBC3, Solyc01g107490.1, Solyc05g014410.1, GGH3, Solyc06g060720.2, Solyc10g085750.1, Solyc03g113090.2, Solyc11g008980.1, Solyc02g089780.2,
Solyc08g005430.2, Solyc05g052840.1, Solyc05g010590.2, Solyc10g081020.1, Solyc01g010440.2, Solyc03g007010.2, Solyc07g045500.1, Solyc11g071490.1, Solyc11g013070.1, Solyc01g100650.2, Solyc03g032060.1, ERF-F7, csn5, Solyc12g008590.1, Solyc10g006860.2, Solyc07g055100.2, PKE1, Solyc07g017660.1, Solyc12g089210.1, Solyc06g054310.1, Solyc06g008210.2, Solyc11g011760.1, Solyc04g050910.1, Solyc07g042080.2, Solyc11g006680.1,
Solyc08g077030.2, Solyc05g051420.1, APX6, Solyc10g049890.1, Solyc08g081290.2, Solyc11g073270.1, Solyc05g045760.1, Solyc11g068500.1, Solyc10g076730.1, MKK3, H1, Solyc10g008930.1, Solyc02g072230.2, Solyc10g077120.1, Solyc05g041140.2, Solyc08g067980.1, Solyc06g007620.2, Solyc03g058390.1, Solyc03g007590.2, Solyc05g052510.2, Solyc05g012460.2, Solyc09g072800.2, Solyc04g077460.2, Solyc05g009850.2, Solyc02g083960.2,
Solyc03g006580.2, Solyc06g083570.2, Solyc03g007490.2, Solyc02g085150.2, Solyc02g089800.2, Solyc04g010120.2, Solyc12g013550.1, Solyc01g111730.2, Solyc04g005380.2, Solyc04g055050.1, BAM1, Solyc12g062860.1, Solyc11g012420.1, Solyc03g007180.1, Solyc03g019700.1, Solyc11g030380.1, Solyc08g013780.1, Solyc03g118500.2, Solyc01g073950.2, Solyc10g084100.1, Solyc07g054310.1, Solyc08g007170.1, Solyc11g008200.1, Solyc03g005310.2, Solyc08g081030.1,
Solyc06g048470.2, Solyc10g011670.2, Solyc04g054170.2, Solyc04g026320.1, Solyc09g090340.1, Solyc04g081440.2, AMT1-1, Solyc04g074250.1, Solyc01g096830.2, Solyc10g079310.1, Solyc11g071860.1, Solyc03g082440.1, Solyc05g025710.1, Solyc01g097730.2, Solyc07g032080.2, Solyc09g007180.2, Solyc09g074420.2, Solyc01g080470.2, rpl10, Solyc02g078620.1, Solyc06g036780.2, Solyc07g051860.1, Solyc07g065670.1, Solyc03g093860.1, Solyc03g005760.1,
Solyc05g008560.1, Solyc12g098400.1, Solyc02g094220.1, Solyc03g113650.2, Solyc11g005280.1, abz1, Solyc07g045150.2, Solyc01g006780.2, Solyc09g010650.1, AMT1-2, Solyc06g010110.1, Solyc00g245200.1, Solyc11g011960.1, Solyc06g005470.2, Solyc11g027780.1, Solyc02g085490.1, Solyc09g050110.1, Solyc12g038990.1, Solyc11g010360.1, Solyc07g053580.1, Solyc07g063890.2, SWI3D, Solyc01g066560.2, Solyc10g083230.1, Solyc04g079360.1,
Solyc10g044740.1, Solyc05g007050.2, Solyc07g064400.1, Solyc02g065160.1, Solyc04g077940.2, Solyc01g087040.2, Solyc09g092070.2, Solyc00g011130.1, GAME17, Solyc05g024070.1, Solyc06g060790.1, Solyc11g012960.1, Solyc07g054400.1, Solyc04g078780.2, Solyc05g008670.2, Solyc06g065970.1, OFP15, Solyc10g047210.1, Solyc05g009480.1, Solyc06g081980.1, Solyc11g067090.1, Solyc03g111150.2, Solyc01g107460.2, Solyc08g005470.2, Solyc09g010050.1,
Solyc01g068050.2, Solyc06g084470.2, Solyc11g071240.1, Solyc09g090270.2, Solyc06g063160.1, Solyc10g078930.1, Solyc02g088770.2, Solyc11g071340.1, Solyc11g065220.1, Solyc10g079930.1, Solyc03g115290.2, Solyc11g066850.1, CaM6, Solyc05g018750.2, Solyc06g005680.2, Solyc02g080410.2, Solyc04g079570.1, Solyc04g071920.1, Solyc05g053730.2, Solyc01g008280.2, Solyc08g083080.2, Solyc03g113510.1, Solyc01g008680.2, Solyc02g087710.2, Solyc08g023500.2,
Solyc11g021150.1, Solyc06g068100.1, Solyc08g080530.1, Solyc11g012870.1, Solyc06g082620.1, Solyc10g076870.1, Solyc02g076840.2, Solyc02g085660.1, Solyc07g008530.1, Solyc01g007700.2, Solyc09g050090.1, Solyc02g092220.1, Solyc07g042700.2, Solyc08g065230.1, Solyc07g007050.1, Solyc12g070100.1, CHRD, Solyc12g007130.1, GGPS, PAR1, Solyc07g064740.2, Solyc02g011880.1, Solyc05g047390.1, Solyc10g074520.1, Solyc02g014720.2,
Solyc10g081780.1, Solyc04g072140.2, Solyc03g122300.1, Solyc09g005710.1, Solyc01g096040.2, Solyc12g096780.1, Solyc02g070640.2, Solyc04g078490.1, Solyc08g082730.2, Solyc03g020100.2, Solyc09g065540.2, Solyc08g062450.1, Solyc03g025190.2, Solyc09g082150.1, Solyc11g013550.1, Solyc02g038690.1, Solyc10g077090.1, Solyc05g025970.1, Solyc00g118690.1, Solyc02g068160.1, Solyc02g088940.2, Solyc05g054730.2, Solyc10g055580.1, Solyc10g086030.1, Solyc11g011010.1,
Solyc06g051540.2, Solyc02g079390.2, Solyc00g023700.2, Solyc03g121850.2, Solyc10g050850.1, Solyc01g107580.2, Solyc07g015970.1, Solyc02g072530.1, Solyc04g014270.2, Solyc03g078290.2, Solyc08g005260.1, Solyc10g055450.1, CycA1, Solyc04g082480.2, Solyc04g007640.2, Solyc07g025130.1, ABCI9, Solyc11g066280.1, Solyc10g047200.1, Solyc04g080970.2, Solyc06g051300.2, Solyc01g100340.2, Solyc08g006040.2, Solyc02g062910.1, Solyc01g107410.2,
Solyc11g013010.1, Solyc06g061050.2, Solyc11g068830.1, Solyc07g006810.2, Solyc12g042080.1, Solyc10g055720.1, Solyc06g034230.1, Solyc12g014120.1, Solyc05g005590.2, Solyc06g074040.1, Solyc04g079410.2, Solyc11g071660.1, Solyc08g062940.2, TBG6, Solyc06g076650.2, Solyc10g085160.1, Solyc10g045310.1, Solyc11g063520.1, Solyc02g087260.1, Solyc04g072020.2, Solyc08g061270.1, Solyc04g026220.2, Solyc09g005700.2, Solyc07g049730.2, Solyc11g042630.1,
Solyc11g012970.1, Solyc09g007250.2, Solyc01g081550.1, Solyc02g087190.1, Solyc04g079420.2, Solyc05g013700.2, Solyc02g032390.1, Solyc01g065780.1, Solyc12g009030.1, Solyc12g010110.1, Solyc04g015940.2, Solyc12g010790.1, Solyc10g009340.1, Solyc01g058590.1, Solyc03g119810.1, Solyc05g023630.1, Solyc02g093510.2, Solyc08g065940.2, Solyc00g143770.1, Solyc11g056250.1, Solyc11g065890.1, Solyc01g107870.2, PMK1, Solyc02g079970.2, Solyc03g096830.2,
Solyc06g068400.2, Solyc05g045790.1, Solyc12g021310.1, Solyc10g079970.1, Solyc07g065200.2, Solyc11g063630.1, Solyc11g017250.1, Solyc11g013180.1, Solyc03g123730.2, Solyc10g083710.1, Solyc01g006820.2, Solyc06g084480.2, Solyc11g008820.1, Solyc11g071930.1, Solyc02g083940.2, Solyc03g059400.1, Solyc07g063900.2, Solyc08g005130.1, Solyc03g121440.2, Solyc04g064750.1, Solyc12g068070.1, Solyc07g056220.2, Solyc01g097200.1, Solyc07g064340.2, Solyc09g074900.2,
Solyc10g044450.1, Solyc08g076080.2, Solyc12g005110.1, Solyc10g055700.1, Solyc09g065160.2, Solyc02g081030.2, Solyc04g078950.1, Solyc02g065800.1, Solyc11g005640.1, Solyc04g082960.1, Solyc06g076110.1, Solyc03g118700.2, Solyc11g017340.1, Solyc06g074440.2, Solyc00g014850.1, Solyc01g007770.2, Solyc06g063430.1, Solyc09g065660.2, Solyc03g007060.2, Solyc06g035450.2, Solyc06g082990.2, Solyc02g085540.1, Solyc07g064280.2, Solyc08g081760.1, Solyc01g105970.2,
Solyc07g065760.1, Solyc04g077430.2, Solyc09g059310.2, ABCB25, Solyc05g050460.1, Solyc05g024060.1, Solyc09g097830.2, Solyc08g007990.2, Solyc06g066610.2, Solyc09g074450.1, Solyc03g111210.2, VPE4, Solyc03g114960.2, Solyc03g082830.1, Solyc09g072970.2, Solyc10g055520.1, Solyc03g043630.1, ht1, Solyc08g067050.2, Solyc11g068710.1, Solyc01g068070.2, Solyc06g075800.1, Solyc03g114940.2, Solyc12g008440.1, Solyc07g042960.1,
Solyc11g069170.1, Solyc11g021130.1, Solyc08g028880.1, Solyc11g030570.1, Solyc04g039840.1, Solyc08g079760.2, Solyc11g045050.1, Solyc06g084290.2, Solyc11g069960.1, Solyc02g067820.2, Solyc07g040950.2, Solyc09g064620.1, Solyc01g103850.2, Solyc12g013470.1, Solyc07g053650.2, Solyc01g100310.2, Solyc05g050560.1, Solyc12g088790.1, ARF4, Solyc10g009130.2, Solyc03g063080.1, Solyc01g087910.2, Solyc10g074650.1, Solyc12g019060.1, Solyc06g011450.1,
Solyc01g096290.2, Solyc04g074550.2, Solyc01g096650.2, Solyc09g074650.2, Solyc11g027650.1, Solyc01g091500.2, Solyc01g065790.1, Solyc10g054040.1, Solyc01g100260.2, Solyc12g005050.1, Solyc02g078880.2, Solyc02g085210.1, Solyc01g005840.2, SIZ1, Solyc01g017510.1, Solyc04g077570.1, Solyc09g014870.1, Solyc09g098140.2, Solyc03g119950.1, Solyc10g054560.1, Solyc11g071750.1, Solyc07g063030.1, Solyc02g092040.1, Solyc02g032830.1, Solyc03g008010.2,
Solyc04g077950.2, Solyc07g021750.1, Solyc11g071920.1, Solyc08g069130.1, Solyc04g074710.2, Solyc01g008190.2, Solyc08g005480.2, Solyc11g005050.1, JMJ6, Solyc01g068020.2, Solyc05g005650.1, Solyc02g071120.2, Solyc12g099500.1, Solyc11g007700.1, Solyc08g065860.2, DREB3, Solyc04g011380.2, Solyc10g055610.1, Solyc08g067630.2, Solyc02g093060.2, Hsp90-1, Solyc02g067860.2, AROGP3, Solyc10g054320.1, Solyc06g066110.1,
Solyc04g007480.1, Solyc04g016200.1, Solyc02g093000.2, Solyc05g055130.1, Solyc07g064230.2, Solyc11g067080.1, Solyc04g077230.1, Solyc06g071450.2, Solyc06g065840.2, Solyc08g076610.2, Solyc08g076480.2, Solyc11g008780.1, Solyc01g109560.2, Solyc06g052080.2, Solyc05g045900.1, Solyc04g078620.2, Solyc12g014260.1, Solyc02g068710.2, Solyc03g064040.1, Solyc02g085480.2, Solyc11g068550.1, Solyc11g005980.1, Solyc10g053970.1, Solyc03g113190.1, Solyc07g063620.2,
Solyc11g045470.1, Solyc11g010190.1, Solyc05g007600.1, Solyc08g074410.2, Solyc12g011440.1, Solyc10g076720.1, Solyc05g045870.1, Solyc11g005020.1, Solyc08g065350.2, Solyc10g019260.1, Solyc12g056830.1, Solyc11g006830.1, Solyc06g064870.2, Solyc11g066730.1, Solyc06g031680.2, Solyc01g065800.1, Solyc01g006800.2, Solyc10g081790.1, CaM2, Solyc04g074580.1, Solyc04g049260.1, Solyc01g049910.2, Solyc02g093240.1, Solyc09g050100.1, Solyc10g062010.1,
Solyc01g009030.2, Solyc12g005500.1, Solyc01g097380.1, Solyc06g043270.1, Solyc09g031810.1, Solyc01g010210.1, Solyc05g023610.1, Solyc05g050950.2, Solyc09g008490.2, CPA, Solyc02g093130.1, ERF-D2, Solyc02g093170.2, Solyc12g038530.1, Solyc09g075280.1, Solyc11g006760.1, Solyc12g010400.1, Solyc07g052820.1, Solyc01g088220.2, Solyc04g026360.2, Solyc04g049670.2, Solyc08g013810.1, Solyc09g098170.2, Solyc04g052890.1, Solyc02g088660.2,
Solyc11g022390.1, Solyc10g006140.2, Solyc11g006480.1, Solyc08g062700.2, Solyc03g117220.1, Solyc07g051870.1, Solyc08g077700.2, Solyc01g081230.2, Solyc08g067190.2, Solyc08g005020.2, Solyc03g120140.2, Solyc06g011630.1, Solyc02g071190.2, Solyc09g092250.2, Solyc01g079680.2, Solyc01g112160.2, Solyc04g082510.2, Solyc01g102690.2, ABCG43, Solyc11g065210.1, Solyc01g080670.2, Solyc10g055800.1, Solyc06g065050.1, Solyc11g010450.1, Solyc10g079850.1,
Solyc02g037500.1, Solyc08g005060.2, Solyc09g089870.2, Solyc10g083830.1, Solyc06g065920.2, Solyc02g014130.1, Solyc06g007580.1, Solyc11g044630.1, Solyc11g013030.1, Solyc12g096930.1, Solyc02g084660.2, Solyc08g028890.1, TPS1, Solyc01g007720.2, Solyc02g077890.2, Solyc12g087950.1, Solyc00g179640.1, Solyc05g041220.1, Solyc09g092080.2, Solyc09g009630.2, Solyc08g082020.2, Solyc12g096120.1, Solyc12g038070.1, Solyc09g059460.2, Solyc08g065900.2,
Solyc11g021140.1, Solyc01g096210.2, Solyc03g111260.2, Solyc05g055300.1, Solyc09g082500.2, Solyc04g008430.1, Solyc01g105060.2, Solyc02g085840.2, Solyc00g019730.1, Solyc07g052310.1, Solyc12g036630.1, Solyc11g012280.1, Solyc08g044540.1, Solyc02g064580.2, Solyc10g083250.1, Solyc08g065220.2, SAP1, Solyc07g040940.2, Solyc10g086180.1, Solyc05g054070.2, Solyc01g007680.1, Solyc10g084360.1, Solyc07g045170.2, Solyc09g075780.1, H2B-3,
PK5, Solyc02g062120.2, Solyc03g124050.2, Solyc04g008790.1, Solyc00g013150.1, Solyc05g053650.2, Solyc05g007590.2, Solyc03g093990.2, Solyc09g025250.2, Solyc01g007710.2, Solyc09g007330.2, Solyc01g096870.2, Solyc02g093760.2, Solyc11g008380.1, Solyc04g081280.2, Solyc10g051340.1, Solyc03g007310.2, Solyc04g074280.1, Solyc10g007540.1, Solyc11g039910.1, Solyc06g076870.2, Solyc12g056130.1, Solyc07g042970.2, Solyc12g089290.1, Solyc06g048720.1,
Solyc03g098330.2, Solyc12g009500.1, Solyc03g044430.2, Solyc12g021320.1, Solyc08g079010.1, Solyc01g098480.1, Solyc02g076650.1, Solyc11g011440.1, Solyc09g008470.2, Solyc11g056640.1, Solyc01g010950.2, Solyc10g080630.1, Solyc02g092990.1, Dof22, Solyc09g009600.1, Solyc01g016410.2, Solyc10g007060.2, Solyc06g010060.1, Solyc12g038920.1, Solyc09g010840.1, Solyc05g013360.2, Solyc09g008860.2, Solyc06g051460.2, Solyc02g021770.1, Solyc07g008190.2,
Solyc11g013000.1, Solyc04g076950.2, Solyc01g106280.2, Solyc12g099270.1, Solyc02g089070.2, Solyc12g099770.1, Solyc12g010910.1, Solyc07g062780.2, Solyc01g073740.2, Solyc12g098930.1, Solyc01g010640.2, Solyc07g051880.1, Solyc02g085940.2, Solyc02g078550.2, Solyc07g019670.2, Solyc03g113630.2, Solyc12g019770.1, Solyc08g014170.1, Solyc08g005930.1, Solyc05g052720.1, Solyc10g052500.1, Solyc11g006200.1, Solyc12g013870.1, Solyc04g050900.1, Solyc03g120580.2,
Solyc02g080950.1, Solyc05g013990.2, Solyc04g011640.2, Solyc02g014670.1, Solyc03g098590.2, Solyc07g051920.1, Solyc04g016010.2, Solyc03g078720.2, Solyc12g017830.1, Solyc00g011140.1, Solyc01g017500.1, Solyc07g052880.2, Solyc09g097850.1, Solyc01g094360.2, Solyc11g009030.1, Solyc01g088670.1, EIL4, Solyc06g007700.2, Solyc06g036570.1, Solyc06g083270.2, Solyc07g054470.1, Solyc03g117030.1, Solyc11g007720.1, Solyc01g091130.2, Solyc02g092740.1,
Solyc09g007230.2, Solyc01g010570.2, Solyc01g080800.2, Solyc06g061100.2, Solyc08g079710.2, Solyc03g111410.2, Solyc05g009150.2, Solyc08g067590.1, Solyc07g065040.2, Solyc12g005520.1, COP1, Solyc07g022880.2, Solyc05g006410.2, Solyc11g019920.1, Solyc05g055110.2, Solyc01g095640.1, Solyc11g016970.1, Solyc03g118080.2, Solyc11g039960.1, Solyc12g014550.1, Solyc09g098090.2, Solyc05g045860.1, Solyc08g074520.1, Solyc03g119930.1, Solyc02g069430.2,
ERF-B4, Solyc05g013350.2, Solyc01g087240.2, Solyc11g070070.1, Solyc02g079360.1, Solyc10g006410.2, Solyc12g009250.1, Solyc08g007860.2, Solyc05g052170.2, Solyc12g037970.1, Solyc08g068210.2, Solyc12g008710.1, Solyc09g018960.2, Solyc05g005760.2, Solyc10g083730.1, Solyc04g078160.2, Solyc12g017260.1, Solyc03g025890.1, Solyc11g016990.1, Solyc04g076290.2, Solyc06g082700.1, Solyc02g088190.2, Solyc07g064100.1, Solyc04g045420.1, Solyc06g068940.2,
Solyc10g085420.1, Solyc10g081900.1, Solyc12g096480.1, Solyc08g078320.2, Solyc06g076900.2, Solyc04g056350.1, Solyc01g109250.2, Solyc01g112340.2, Solyc07g005860.2, Solyc11g065260.1, Solyc12g014030.1, Solyc08g067040.2, Solyc02g065470.1, Solyc11g030900.1, Solyc04g049240.1, Solyc10g055570.1, Solyc08g075780.2, Solyc01g006370.2, Solyc02g068700.2, Solyc03g122030.1, Solyc08g061880.1, Solyc04g014850.2, Solyc04g006930.2, Solyc11g056530.1, Solyc12g087930.1,
Solyc01g056570.2, Solyc12g096500.1, Solyc05g008870.2, Solyc01g090680.2, Solyc12g096560.1, Solyc05g018610.1, Solyc02g082770.2, Solyc03g093800.1, Solyc09g061590.1, Solyc03g006310.2, Solyc01g095130.2, Solyc02g088680.1, Solyc08g062140.1, Solyc06g063310.1, Solyc02g070690.1, Solyc04g072800.2, Solyc01g017200.1, Solyc05g005860.1, Solyc08g065950.1, Solyc10g055390.1, Solyc11g008580.1, ARF2B, Solyc03g111320.1, Solyc11g010890.1, Solyc07g045560.1,
Solyc01g068330.2, ABCG11, Solyc01g110040.2, Solyc02g091670.1, Solyc02g021440.2, Solyc08g081880.1, Solyc12g019760.1, Solyc03g051770.2, Solyc04g050370.1, Solyc09g019970.2, Solyc02g084680.2, Solyc07g045240.2, Solyc05g012480.2, Solyc01g109210.2, Solyc06g072070.1, Solyc01g105220.2, Solyc03g097630.2, Solyc03g121860.1, Solyc07g066070.2, Solyc11g072820.1, Solyc10g055340.1, Solyc08g007770.2, Solyc06g009770.1, Solyc11g066380.1, Solyc07g005270.2

Regulon: Solyc11g042580.1 targets
